One subsystem of AGORA2 Bifidobacterium adolescentis ERR2230053, a genome-scale metabolic model of Bifidobacterium adolescentis ERR2230053, version 2.01: 4 reactions and 4 genes.

1. Alanyl Aminopeptidase (Cys-Gly), EC 3.4.11.1, 3.4.11.2, 3.4.11.23, 3.4.13.-, 3.4.13.18
   L-cysteinylglycine + H2O -> L-cysteine + Glycine  (cytosol)
   Genes: (ERR2230053.contigs.RAST.CDS.2990 or ERR2230053.contigs.RAST.CDS.1176) or ERR2230053.contigs.RAST.CDS.1827 or ERR2230053.contigs.RAST.CDS.2523 or ERR2230053.contigs.RAST.CDS.2523

2. Gamma-Glutamylcysteine Synthetase, EC 6.3.2.2
   ATP + L-cysteine + L-glutamate -> ADP + gamma-L-Glutamyl-L-cysteine + H+ + phosphate  (cytosol)

3. Glutathione Synthetase, EC 6.3.2.3
   ATP + gamma-L-Glutamyl-L-cysteine + Glycine -> ADP + Reduced glutathione + H+ + phosphate  (cytosol)

4. Gamma-glutamyltransferase, EC 2.3.2.2
   L-cysteinylglycine + L-glutamate -> Reduced glutathione + H2O  (cytosol)

Subsystem: Glutathione metabolism